EMBL GEMs Demequina aurantiaca NBRC 106265: Fatty Acid Metabolism
Organism: Demequina aurantiaca NBRC 106265
4 reactions and 1 gene.
The model file names no subsystems; reactions are grouped by the subsystem or pathway that their identifiers have in BiGG, VMH, KEGG or MetaCyc, so a group may be only a fragment of its pathway.

reaction | equation | compartment | EC | gene rule | PMID
Palmitoyl CoA desaturase  n C160CoA   n C161CoA | H+ + Nicotinamide adenine dinucleotide phosphate - reduced + O2 + Palmitoyl-CoA (n-C16:0CoA) → 2 H2O + Hexadecenoyl-CoA (n-C16:1CoA) + Nicotinamide adenine dinucleotide phosphate | cytosol | 1.14.19.1 | - | -
Stearoyl CoA desaturase  n C180CoA   n C181CoA | H+ + Nicotinamide adenine dinucleotide phosphate - reduced + O2 + Stearoyl-CoA (n-C18:0CoA) → 2 H2O + Nicotinamide adenine dinucleotide phosphate + Octadecenoyl-CoA (n-C18:1CoA) | cytosol | 1.14.19.1 | - | -
Fatty acid synthase  n C140 | Dodecanoate (n-C12:0) + 3 H+ + Malonyl-CoA + 2 Nicotinamide adenine dinucleotide phosphate - reduced → CO2 + Coenzyme A + H2O + 2 Nicotinamide adenine dinucleotide phosphate + Tetradecanoate (n-C14:0) | cytosol | 2.3.1.85 | WP_061965704.1 | -
FAS200 | 3 H+ + Malonyl-CoA + 2 Nicotinamide adenine dinucleotide phosphate - reduced + Octadecanoate (n-C18:0) → CO2 + Coenzyme A + H2O + 2 Nicotinamide adenine dinucleotide phosphate + Arachidic acid | cytosol | - | - | -